Organism: Oryza punctata
Source: OpunctataCyc enzyme list, placed on PMN pathways by enzyme name (computationally predicted pathway/genome database)

Steps:
1. (3S)-2,3-epoxy-2,3-dihydrosqualene => β-amyrin (EC 5.4.99.39)
   no enzyme is linked to this step in the database
2. (3S)-2,3-epoxy-2,3-dihydrosqualene => cycloartenol (EC 5.4.99.8)
   enzyme: cycloartenol synthase, encoded by OPUNC08G06130, OPUNC02G02580, OPUNC02G02600

Genes (3): OPUNC08G06130, OPUNC02G02580, OPUNC02G02600

Pathway name: avenacin biosynthesis, initial reactions

Identifier: PWY-6115
Pathway class: Triterpenoid Biosynthesis
Linked pathways: cycloartenol -> phytosterol biosynthesis (plants); (3S)-2,3-epoxy-2,3-dihydrosqualene -> epoxysqualene biosynthesis
Evidence in the reference record: computational

Summary (from the reference record of this pathway):
avenacin is a antifungal saponins in which the aglycones are β-amyrin-derived pentacyclic triterpenoids esterified with either N-methylanthranilic acid or benzoic acid, and the sugar unit is a branched trisaccharide. They are found exclusively in Avena oat roots and have been implicated in the resistance of Avena seedlings to the fungal soil pathogen Gaeumannomyces graminis var. tritici, the causal agent of `take-all' disease of wheat and barley. The pentacyclic triterpenoid part of the avenacins, in common with the tetracyclic triterpenoid ring system of the phytosterols and their conjugates, is formed from mevalonic acid by way of isopentenyl diphosphate, farnesyl diphosphate and 2,3-oxidosqualene. The avenacin and phytosterol pathways then diverge with the cyclization of (3S)-2,3-epoxy-2,3-dihydrosqualene to form the β-amyrin needed for avenacin biosynthesis and the cycloartenol needed for phytosterol biosynthesis. The formation of avenacin from β-amyrin requires: (i) extensive oxyfunctionalization of the pentacyclic triterpenoid nucleus of b- amyrin, (ii) esterification of the partly or fully functionalized β-amyrin nucleus with either N-methylanthranilic acid, avenacin A-1 and B-1 or benzoic acid avenacin A-2 and B-2 [PMID 10872206].
